L-arginine degradation via ADI pathway in Paraburkholderia sprentiae WSM5005

Class: Amino-acid degradation. Proteins placed by automatic annotation (unreviewed entries).

Sub-pathway: carbamoyl phosphate from L-arginine
Step 1 of 2: arginine deiminase (EC 3.5.3.6). Genes: arcA (BJG93_31695, A0A1I9YVC2)
  L-arginine + H2O = L-citrulline + NH4(+) [RHEA:19597]
